EMBL GEMs Porphyromonas cangingivalis JCM 15983: Transport, Inner Membrane
Organism: Porphyromonas cangingivalis JCM 15983
64 reactions and 3 genes.
The model file names no subsystems; reactions are grouped by the subsystem or pathway that their identifiers have in BiGG, VMH, KEGG or MetaCyc, so a group may be only a fragment of its pathway.

- 1,2-Diacyl-sn-glycerol (ditetradecanoyl, n-C14:0) [periplasm] → 1,2-Diacyl-sn-glycerol (ditetradecanoyl, n-C14:0) [cytosol]. 1,2 diacylglycerol transport via flipping (periplasm to cytoplasm, n-C14:0), no gene assigned.
- 1,2-Diacyl-sn-glycerol (dihexadecanoyl, n-C16:0) [periplasm] → 1,2-Diacyl-sn-glycerol (dihexadecanoyl, n-C16:0) [cytosol]. 1,2 diacylglycerol transport via flipping (periplasm to cytoplasm, n-C16:0), no gene assigned.
- 2-Acyl-sn-glycero-3-phosphoethanolamine (n-C12:0) [periplasm] → 2-Acyl-sn-glycero-3-phosphoethanolamine (n-C12:0) [cytosol]. 2-Acyl-sn-glycero-3-phosphoethanolamine (n-C12:0) transporter via facilitated diffusion (periplasm), no gene assigned.
- 2-Acyl-sn-glycero-3-phosphoethanolamine (n-C14:0) [periplasm] → 2-Acyl-sn-glycero-3-phosphoethanolamine (n-C14:0) [cytosol]. 2-Acyl-sn-glycero-3-phosphoethanolamine (n-C14:0) transporter via facilitated diffusion (periplasm), no gene assigned.
- 2-Acyl-sn-glycero-3-phosphoethanolamine (n-C14:1) [periplasm] → 2-Acyl-sn-glycero-3-phosphoethanolamine (n-C14:1) [cytosol]. 2-Acyl-sn-glycero-3-phosphoethanolamine (n-C14:1) transporter via facilitated diffusion (periplasm), no gene assigned.
- 2-Acyl-sn-glycero-3-phosphoethanolamine (n-C16:0) [periplasm] → 2-Acyl-sn-glycero-3-phosphoethanolamine (n-C16:0) [cytosol]. 2-Acyl-sn-glycero-3-phosphoethanolamine (n-C16:0) transporter via facilitated diffusion (periplasm), no gene assigned.
- 2-Acyl-sn-glycero-3-phosphoethanolamine (n-C18:0) [periplasm] → 2-Acyl-sn-glycero-3-phosphoethanolamine (n-C18:0) [cytosol]. 2-Acyl-sn-glycero-3-phosphoethanolamine (n-C18:0) transporter via facilitated diffusion (periplasm), no gene assigned.
- 2-Acyl-sn-glycero-3-phosphoethanolamine (n-C18:1) [periplasm] → 2-Acyl-sn-glycero-3-phosphoethanolamine (n-C18:1) [cytosol]. 2-Acyl-sn-glycero-3-phosphoethanolamine (n-C18:1) transporter via facilitated diffusion (periplasm), no gene assigned.
- 2-Acyl-sn-glycero-3-phosphoglycerol (n-C14:1) [periplasm] → 2-Acyl-sn-glycero-3-phosphoglycerol (n-C14:1) [cytosol]. 2-Acyl-sn-glycero-3-phosphoglycerol (n-C14:1) transporter via facilitated diffusion (periplasm), no gene assigned.
- 2-Acyl-sn-glycero-3-phosphoglycerol (n-C16:0) [periplasm] → 2-Acyl-sn-glycero-3-phosphoglycerol (n-C16:0) [cytosol]. 2-Acyl-sn-glycero-3-phosphoglycerol (n-C16:0) transporter via facilitated diffusion (periplasm), no gene assigned.
- 2-Acyl-sn-glycero-3-phosphoglycerol (n-C16:1) [periplasm] → 2-Acyl-sn-glycero-3-phosphoglycerol (n-C16:1) [cytosol]. 2-Acyl-sn-glycero-3-phosphoglycerol (n-C16:1) transporter via facilitated diffusion (periplasm), no gene assigned.
- 2-Acyl-sn-glycero-3-phosphoglycerol (n-C18:0) [periplasm] → 2-Acyl-sn-glycero-3-phosphoglycerol (n-C18:0) [cytosol]. 2-Acyl-sn-glycero-3-phosphoglycerol (n-C18:0) transporter via facilitated diffusion (periplasm), no gene assigned.
- Sodium [periplasm] + 3-Methylbutanoic acid [periplasm] → Sodium [cytosol] + 3-Methylbutanoic acid [cytosol]. Na+/Isovalerate symport (periplasm), no gene assigned.
- H+ [periplasm] + 3-Oxoadipate [periplasm] ⇌ H+ [cytosol] + 3-Oxoadipate [cytosol]. 3OXOADPt LPAREN pp RPAREN, no gene assigned.
- Acetate [periplasm] + Sodium [periplasm] ⇌ Acetate [cytosol] + Sodium [cytosol]. Na+/Acetate symport (periplasm), no gene assigned.
- Adenine [periplasm] + H+ [periplasm] ⇌ Adenine [cytosol] + H+ [cytosol]. Adenine transport via proton symport (reversible) (periplasm), encoded by WP_025838975.1.
- ATP [cytosol] + H2O [cytosol] + D-Alanyl-D-alanine [periplasm] → ADP [cytosol] + D-Alanyl-D-alanine [cytosol] + H+ [cytosol] + Phosphate [cytosol]. D-alanyl-D-alanine (DalaDala) transport via ABC system (periplasm), no gene assigned.
- Arsenite [cytosol] + Sodium [periplasm] → Sodium [cytosol] + Arsenite [periplasm]. Arsenite transporter via sodium antiport (periplasm), encoded by WP_025836649.1.
- Butyrate (n-C4:0) [periplasm] + H+ [periplasm] ⇌ Butyrate (n-C4:0) [cytosol] + H+ [cytosol]. Butyrate transport via proton symport, reversible (periplasm), no gene assigned.
- CO2 [periplasm] ⇌ CO2 [cytosol]. CO2 transporter via diffusion (periplasm), spontaneous (no gene).
- D-Alanine [periplasm] + H+ [periplasm] → D-Alanine [cytosol] + H+ [cytosol]. D-alanine transport in via proton symport (periplasm), no gene assigned.
- ATP [cytosol] + H2O [cytosol] + Meso-2,6-Diaminoheptanedioate [periplasm] → Meso-2,6-Diaminoheptanedioate [cytosol] + ADP [cytosol] + H+ [cytosol] + Phosphate [cytosol]. M-diaminopimelic acid ABC transport (periplasm), no gene assigned.
- Ethanol [periplasm] ⇌ Ethanol [cytosol]. Ethanol reversible transport via diffusion (periplasm), spontaneous (no gene).
- Formaldehyde [periplasm] ⇌ Formaldehyde [cytosol]. Formaldehyde transport via diffusion (periplasm), spontaneous (no gene).
- GTP [cytosol] + H2O [cytosol] + Fe3+ [periplasm] → Fe3+ [cytosol] + GDP [cytosol] + H+ [cytosol] + Phosphate [cytosol]. Iron (III) transport via ABC system (GTP) (periplasm), no gene assigned.
- Guanine [periplasm] + H+ [periplasm] → Guanine [cytosol] + H+ [cytosol]. Guanine transport in via proton symport (periplasm), encoded by WP_025838975.1.
- H2O [periplasm] ⇌ H2O [cytosol]. H2O transport via diffusion (periplasm), spontaneous (no gene).
- H2 [periplasm] ⇌ H2 [cytosol]. Hydrogen transport diffusion (periplasm), spontaneous (no gene).
- H+ [periplasm] + Hexanoate (n-C6:0) [periplasm] ⇌ H+ [cytosol] + Hexanoate (n-C6:0) [cytosol]. Hexanoate transport via proton symport, reversible (periplasm), no gene assigned.
- Hypoxanthine [periplasm] ⇌ Hypoxanthine [cytosol]. Hypoxanthine transport (periplasm), no gene assigned.
- ATP [cytosol] + H2O [cytosol] + KDO(2)-lipid IV(A) [cytosol] → ADP [cytosol] + H+ [cytosol] + Phosphate [cytosol] + KDO(2)-lipid IV(A) [periplasm]. KDO(2)-lipid IV A transport via ABC system (periplasm), encoded by WP_025836979.1.
- H+ [periplasm] + L-Leucine [periplasm] ⇌ H+ [cytosol] + L-Leucine [cytosol]. L-leucine reversible transport via proton symport (periplasm), no gene assigned.
- H+ [periplasm] + L-Lysine [periplasm] → H+ [cytosol] + L-Lysine [cytosol]. L-lysine transport in via proton symport (periplasm), no gene assigned.
- Methanol [periplasm] ⇌ Methanol [cytosol]. Methanol reversible transport via diffusion (periplasm), spontaneous (no gene).
- Formate [cytosol] + Oxalate [periplasm] ⇌ Oxalate [cytosol] + Formate [periplasm]. Oxalate:Formate antiporter (periplasm), no gene assigned.
- ATP [cytosol] + H2O [cytosol] + 1,2-ditetradecanoyl-sn-glycerol 3-phosphate [cytosol] → ADP [cytosol] + H+ [cytosol] + Phosphate [cytosol] + 1,2-ditetradecanoyl-sn-glycerol 3-phosphate [periplasm]. Phosphatidate transport via ABC system (n-C14:0, periplasm), encoded by WP_025836979.1.
- ATP [cytosol] + H2O [cytosol] + 1,2-dihexadecanoyl-sn-glycerol 3-phosphate [cytosol] → ADP [cytosol] + H+ [cytosol] + Phosphate [cytosol] + 1,2-dihexadecanoyl-sn-glycerol 3-phosphate [periplasm]. Phosphatidate transport via ABC system (n-C16:0, periplasm), encoded by WP_025836979.1.
- ATP [cytosol] + H2O [cytosol] + Phosphatidylethanolamine (didodecanoyl, n-C12:0) [cytosol] → ADP [cytosol] + H+ [cytosol] + Phosphate [cytosol] + Phosphatidylethanolamine (didodecanoyl, n-C12:0) [periplasm]. Phosphatidylethanolamine transport via ABC system (n-C12:0, periplasm), encoded by WP_025836979.1.
- ATP [cytosol] + H2O [cytosol] + Phosphatidylethanolamine (ditetradecanoyl, n-C14:0) [cytosol] → ADP [cytosol] + H+ [cytosol] + Phosphate [cytosol] + Phosphatidylethanolamine (ditetradecanoyl, n-C14:0) [periplasm]. Phosphatidylethanolamine transport via ABC system (n-C14:0, periplasm), encoded by WP_025836979.1.
- ATP [cytosol] + H2O [cytosol] + Phosphatidylethanolamine (ditetradec-7-enoyl, n-C14:1) [cytosol] → ADP [cytosol] + H+ [cytosol] + Phosphate [cytosol] + Phosphatidylethanolamine (ditetradec-7-enoyl, n-C14:1) [periplasm]. Phosphatidylethanolamine transport via ABC system (n-C14:1, periplasm), encoded by WP_025836979.1.
- ATP [cytosol] + H2O [cytosol] + Phosphatidylethanolamine (dihexadecanoyl, n-C16:0) [cytosol] → ADP [cytosol] + H+ [cytosol] + Phosphate [cytosol] + Phosphatidylethanolamine (dihexadecanoyl, n-C16:0) [periplasm]. Phosphatidylethanolamine transport via ABC system (n-C16:0, periplasm), encoded by WP_025836979.1.
- ATP [cytosol] + H2O [cytosol] + Phosphatidylethanolamine (dioctadecanoyl, n-C18:0) [cytosol] → ADP [cytosol] + H+ [cytosol] + Phosphate [cytosol] + Phosphatidylethanolamine (dioctadecanoyl, n-C18:0) [periplasm]. Phosphatidylethanolamine transport via ABC system (n-C18:0, periplasm), encoded by WP_025836979.1.
- ATP [cytosol] + H2O [cytosol] + Phosphatidylethanolamine (dioctadec-11-enoyl, n-C18:1) [cytosol] → ADP [cytosol] + H+ [cytosol] + Phosphate [cytosol] + Phosphatidylethanolamine (dioctadec-11-enoyl, n-C18:1) [periplasm]. Phosphatidylethanolamine transport via ABC system (n-C18:1, periplasm), encoded by WP_025836979.1.
- ATP [cytosol] + H2O [cytosol] + Phosphatidylglycerol (didodecanoyl, n-C12:0) [cytosol] → ADP [cytosol] + H+ [cytosol] + Phosphate [cytosol] + Phosphatidylglycerol (didodecanoyl, n-C12:0) [periplasm]. Phosphatidylglycerol transport via ABC system (n-C12:0, periplasm), encoded by WP_025836979.1.
- ATP [cytosol] + H2O [cytosol] + Phosphatidylglycerol (ditetradecanoyl, n-C14:0) [cytosol] → ADP [cytosol] + H+ [cytosol] + Phosphate [cytosol] + Phosphatidylglycerol (ditetradecanoyl, n-C14:0) [periplasm]. Phosphatidylglycerol transport via ABC system (n-C14:0, periplasm), encoded by WP_025836979.1.
- ATP [cytosol] + H2O [cytosol] + Phosphatidylglycerol (ditetradec-7-enoyl, n-C14:1) [cytosol] → ADP [cytosol] + H+ [cytosol] + Phosphate [cytosol] + Phosphatidylglycerol (ditetradec-7-enoyl, n-C14:1) [periplasm]. Phosphatidylglycerol transport via ABC system (n-C14:1, periplasm), encoded by WP_025836979.1.
- ATP [cytosol] + H2O [cytosol] + Phosphatidylglycerol (dihexadecanoyl, n-C16:0) [cytosol] → ADP [cytosol] + H+ [cytosol] + Phosphate [cytosol] + Phosphatidylglycerol (dihexadecanoyl, n-C16:0) [periplasm]. Phosphatidylglycerol transport via ABC system (n-C16:0, periplasm), encoded by WP_025836979.1.
- ATP [cytosol] + H2O [cytosol] + Phosphatidylglycerol (dihexadec-9-enoyl, n-C16:1) [cytosol] → ADP [cytosol] + H+ [cytosol] + Phosphate [cytosol] + Phosphatidylglycerol (dihexadec-9-enoyl, n-C16:1) [periplasm]. Phosphatidylglycerol transport via ABC system (n-C16:1, periplasm), encoded by WP_025836979.1.
- ATP [cytosol] + H2O [cytosol] + Phosphatidylglycerol (dioctadecanoyl, n-C18:0) [cytosol] → ADP [cytosol] + H+ [cytosol] + Phosphate [cytosol] + Phosphatidylglycerol (dioctadecanoyl, n-C18:0) [periplasm]. Phosphatidylglycerol transport via ABC system (n-C18:0, periplasm), encoded by WP_025836979.1.
- ATP [cytosol] + H2O [cytosol] + Phosphatidylglycerol (dioctadec-11-enoyl, n-C18:1) [cytosol] → ADP [cytosol] + H+ [cytosol] + Phosphate [cytosol] + Phosphatidylglycerol (dioctadec-11-enoyl, n-C18:1) [periplasm]. Phosphatidylglycerol transport via ABC system (n-C18:1, periplasm), encoded by WP_025836979.1.
- ATP [cytosol] + H2O [cytosol] + Phosphatidylglycerophosphate (ditetradecanoyl, n-C14:0) [cytosol] → ADP [cytosol] + H+ [cytosol] + Phosphate [cytosol] + Phosphatidylglycerophosphate (ditetradecanoyl, n-C14:0) [periplasm]. Phosphatidylglycerophosphate transport via ABC system (n-C14:0, periplasm), encoded by WP_025836979.1.
- ATP [cytosol] + H2O [cytosol] + Phosphatidylglycerophosphate (dihexadecanoyl, n-C16:0) [cytosol] → ADP [cytosol] + H+ [cytosol] + Phosphate [cytosol] + Phosphatidylglycerophosphate (dihexadecanoyl, n-C16:0) [periplasm]. Phosphatidylglycerophosphate transport via ABC system (n-C16:0, periplasm), encoded by WP_025836979.1.
- Sodium [periplasm] + Propionate (n-C3:0) [periplasm] → Sodium [cytosol] + Propionate (n-C3:0) [cytosol]. Na+/Propionate symporter (periplasm), no gene assigned.
- ATP [cytosol] + H2O [cytosol] + L-Prolinylglycine [periplasm] → ADP [cytosol] + H+ [cytosol] + Phosphate [cytosol] + L-Prolinylglycine [cytosol]. L-Prolinylglycine (Pro-Gly) transport via ABC system (periplasm), no gene assigned.
- Sodium [periplasm] + Pyruvate [periplasm] → Sodium [cytosol] + Pyruvate [cytosol]. Pyruvate transport via sodium symport, no gene assigned.
- Spermidine [cytosol] + H+ [periplasm] → H+ [cytosol] + Spermidine [periplasm]. Spermidine transport out via proton antiport (periplasm), no gene assigned.
- Toluene [periplasm] ⇌ Toluene [cytosol]. Toluene transport via diffusion, no gene assigned.
- H+ [periplasm] + 4-Hydroxybenzoate [periplasm] ⇌ 4-Hydroxybenzoate [cytosol] + H+ [cytosol]. UHBZ1t LPAREN pp RPAREN, no gene assigned.
- H+ [periplasm] + Uridine [periplasm] ⇌ H+ [cytosol] + Uridine [cytosol]. Uridine transport in via proton symport (periplasm), no gene assigned.
- H+ [periplasm] + L-Valine [periplasm] ⇌ H+ [cytosol] + L-Valine [cytosol]. L-valine reversible transport via proton symport (periplasm), no gene assigned.
- H+ [periplasm] + Xanthine [periplasm] → H+ [cytosol] + Xanthine [cytosol]. Xanthine transport in via proton symport (periplasm), encoded by WP_025838975.1.
- Xanthine [periplasm] ⇌ Xanthine [cytosol]. Xanthine reversible transport (periplasm), no gene assigned.
- H+ [periplasm] + Arsenate [periplasm] ⇌ Arsenate [cytosol] + H+ [cytosol]. Arsenate reversible transport via symport (periplasm), no gene assigned.
- Arsenate [cytosol] + Sodium [periplasm] → Sodium [cytosol] + Arsenate [periplasm]. Arsenate transporter via sodium antiport (periplasm), encoded by WP_025836649.1.